Multi-process regulation > SnRK1-kinase regulatory system > SnRK1 protein kinase complex > regulatory subunit beta
Carica papaya, MapMan bin assignment (PLAZA 5.0)

Identifier: 27.3.1.2
Parent bin: Multi-process regulation > SnRK1-kinase regulatory system > SnRK1 protein kinase complex

Genes assigned to this bin (3):
- Cpa.g.sc136.29
- Cpa.g.sc27.236
- Cpa.g.sc34.219
